Organism: Herbaspirillum seropedicae SmR1. Proteins placed by automatic annotation (unreviewed entries).

Member: phosphatidylglycerol--prolipoprotein diacylglyceryl transferase (EC 2.5.1.145). Genes: lgt (Hsero_1102, D8J1J8)
  L-cysteinyl-[prolipoprotein] + a 1,2-diacyl-sn-glycero-3-phospho-(1'-sn-glycerol) = an S-1,2-diacyl-sn-glyceryl-L-cysteinyl-[prolipoprotein] + sn-glycerol 1-phosphate + H(+) [RHEA:56712]

Pathway: lipoprotein biosynthesis (diacylglyceryl transfer) (protein modification) in Herbaspirillum seropedicae SmR1.
